One subsystem of Path2Models BMID000000140942, a genome-scale metabolic model of Ostreococcus tauri: 22 reactions and 13 genes.
The model assigns no subsystems; reactions are grouped by the KEGG pathway of their KEGG reaction, so a group may be only a fragment of its pathway. Arrows are two-way because the pipeline did not curate directions.

1. 2-Acetolactate methylmutase, EC 1.1.1.86, 5.4.99.3
   3-hydroxy-3-methyl-2-oxobutanoate ⇌ 2-acetyllactate  (intracellular)
   Genes: OT_ostta03g02470 [Ot03g02490]

2. pyruvate:pyruvate acetaldehydetransferase (decarboxylating), EC 2.2.1.6, 4.1.3.18
   H(+) + 2 pyruvate ⇌ CO(2) + 2-acetyllactate  (intracellular)
   Genes: OT_ostta11g00540 [Ot11g00530] or OT_ostta14g00820 [Ot14g00970] or OT_ostta16g02080 [Ot16g02270]

3. (2R,3S)-3-methylmalate:NAD+ oxidoreductase, EC 1.1.1.85, 1.1.1.n5
   NADH(2-) + CO(2) + 2-oxobutanoate ⇌ D-erythro-3-methylmalate(2-) + NAD(+)  (intracellular)
   Genes: OT_ostta14g02970 [Ot14g03440]

4. 3-Isopropylmalate:NAD+ oxidoreductase, EC 1.1.1.85
   H(+) + NADH(2-) + (2S)-2-isopropyl-3-oxosuccinate(2-) ⇌ NAD(+) + (2R,3S)-3-isopropylmalate(2-)  (intracellular)
   Genes: OT_ostta14g02970 [Ot14g03440]

5. 3-Isopropylmalate hydro-lyase, EC 4.2.1.33
   (2R,3S)-3-isopropylmalate(2-) ⇌ 2-isopropylmaleate(2-) + H2O  (intracellular)
   Genes: OT_ostta03g02820 [Ot03g02820]

6. 2-Isopropylmalate hydro-lyase, EC 4.2.1.33
   (2S)-2-isopropylmalate(2-) ⇌ 2-isopropylmaleate(2-) + H2O  (intracellular)
   Genes: OT_ostta03g02820 [Ot03g02820]

7. L-leucine:NAD+ oxidoreductase (deaminating), EC 1.4.1.9
   H(+) + NADH(2-) + NH4(+) + 4-methyl-2-oxopentanoate ⇌ L-leucine zwitterion + H2O + NAD(+)  (intracellular)
   Genes: OT_ostta04g04750 [Ot04g04970] or OT_ostta08g02240 [Ot08g02190] or OT_ostta14g01610 [Ot14g01920]

8. L-Leucine:2-oxoglutarate aminotransferase, EC 2.6.1.42, 2.6.1.6, 2.6.1.67
   4-methyl-2-oxopentanoate + L-glutamate ⇌ L-leucine zwitterion + 2-oxoglutarate  (intracellular)
   Genes: OT_ostta04g04750 [Ot04g04970] or OT_ostta08g02240 [Ot08g02190] or OT_ostta14g01610 [Ot14g01920]

9. L-Valine:2-oxoglutarate aminotransferase, EC 2.6.1.42, 2.6.1.6
   3-methyl-2-oxobutanoate + L-glutamate ⇌ L-valine zwitterion + 2-oxoglutarate  (intracellular)
   Genes: OT_ostta04g04750 [Ot04g04970] or OT_ostta08g02240 [Ot08g02190] or OT_ostta14g01610 [Ot14g01920]

10. L-Isoleucine:2-oxoglutarate aminotransferase, EC 2.6.1.42, 2.6.1.67
   2-oxoglutarate + L-isoleucine zwitterion ⇌ (S)-3-methyl-2-oxovalerate + L-glutamate  (intracellular)
   Genes: OT_ostta04g04750 [Ot04g04970] or OT_ostta08g02240 [Ot08g02190] or OT_ostta14g01610 [Ot14g01920]

11. (R)-2,3-Dihydroxy-3-methylpentanoate hydro-lyase, EC 4.2.1.9
   H2O + (S)-3-methyl-2-oxovalerate ⇌ (2R,3R)-2,3-dihydroxy-3-methylpentanoate  (intracellular)
   Genes: OT_ostta03g03860 [Ot03g03790]

12. (R)-2,3-Dihydroxy-3-methylpentanoate:NADP+ oxidoreductase (isomerizing), EC 1.1.1.86
   H(+) + (R)-3-hydroxy-3-methyl-2-oxopentanoate + NADPH ⇌ (2R,3R)-2,3-dihydroxy-3-methylpentanoate + NADP(+)  (intracellular)
   Genes: OT_ostta03g02470 [Ot03g02490]

13. (R)-2,3-Dihydroxy-3-methylbutanoate:NADP+ oxidoreductase (isomerizing), EC 1.1.1.86
   H(+) + 3-hydroxy-3-methyl-2-oxobutanoate + NADPH ⇌ NADP(+) + 2,3-dihydroxy-3-methylbutanoate  (intracellular)
   Genes: OT_ostta03g02470 [Ot03g02490]

14. 2,3-Dihydroxy-3-methylbutanoate hydro-lyase, EC 4.2.1.9
   2,3-dihydroxy-3-methylbutanoate ⇌ H2O + 3-methyl-2-oxobutanoate  (intracellular)
   Genes: OT_ostta03g03860 [Ot03g03790]

15. acetyl-CoA:3-methyl-2-oxobutanoate C-acetyltransferase (thioester-hydrolysing, carboxymethyl-forming), EC 2.3.3.13, 4.1.3.12
   H2O + acetyl-CoA(4-) + 3-methyl-2-oxobutanoate ⇌ H(+) + CoA + (2S)-2-isopropylmalate(2-)  (intracellular)
   Genes: OT_ostta01g05260 [Ot01g05170]

16. L-Valine:pyruvate aminotransferase, EC 2.6.1.66
   3-methyl-2-oxobutanoate + L-alanine zwitterion ⇌ L-valine zwitterion + pyruvate  (intracellular)
   Genes: OT_ostta04g04750 [Ot04g04970] or OT_ostta08g02240 [Ot08g02190] or OT_ostta14g01610 [Ot14g01920]

17. pyruvate:2-oxobutanoate acetaldehydetransferase (decarboxylating), EC 2.2.1.6, 4.1.3.18
   H(+) + 2-oxobutanoate + pyruvate ⇌ (S)-2-hydroxy-2-ethyl-3-oxobutanoate + CO(2)  (intracellular)
   Genes: OT_ostta11g00540 [Ot11g00530] or OT_ostta14g00820 [Ot14g00970] or OT_ostta16g02080 [Ot16g02270]

18. (S)-2-Aceto-2-hydroxybutanoate:NADP+ oxidoreductase (isomerizing), EC 1.1.1.86, 5.4.99.3
   (S)-2-hydroxy-2-ethyl-3-oxobutanoate ⇌ (R)-3-hydroxy-3-methyl-2-oxopentanoate  (intracellular)
   Genes: OT_ostta03g02470 [Ot03g02490]

19. R01652, EC 1.1.1.85
   H(+) + (2S)-2-isopropyl-3-oxosuccinate(2-) ⇌ CO(2) + 4-methyl-2-oxopentanoate  (intracellular)
   Genes: OT_ostta14g02970 [Ot14g03440]

20. L-Valine:NAD+ oxidoreductase(deaminating), EC 1.4.1.23, 1.4.1.9
   H(+) + NADH(2-) + NH4(+) + 3-methyl-2-oxobutanoate ⇌ L-valine zwitterion + H2O + NAD(+)  (intracellular)
   Genes: OT_ostta04g04750 [Ot04g04970] or OT_ostta08g02240 [Ot08g02190] or OT_ostta14g01610 [Ot14g01920]

21. L-Isoleucine:NAD+ oxidoreductase(deaminating), EC 1.4.1.9
   H2O + L-isoleucine zwitterion + NAD(+) ⇌ H(+) + NADH(2-) + NH4(+) + (S)-3-methyl-2-oxovalerate  (intracellular)
   Genes: OT_ostta04g04750 [Ot04g04970] or OT_ostta08g02240 [Ot08g02190] or OT_ostta14g01610 [Ot14g01920]

22. L-threonine ammonia-lyase (2-oxobutanoate-forming), EC 4.3.1.19
   NH4(+) + 2-oxobutanoate ⇌ L-threonine zwitterion  (intracellular)
   Genes: OT_ostta05g02740 [Ot05g02850] or OT_ostta12g01530 [Ot12g01590]

Genes: OT_ostta05g02740, OT_ostta12g01530, OT_ostta04g04750, OT_ostta08g02240, OT_ostta14g01610, OT_ostta14g02970, OT_ostta03g02470, OT_ostta03g02820, OT_ostta01g05260, OT_ostta03g03860, OT_ostta11g00540, OT_ostta14g00820, OT_ostta16g02080

Subsystem: Valine, leucine and isoleucine biosynthesis